Arginine biosynthesis - Uncultured Sphingopyxis sp. UC10
KEGG pathway sphu00220
Organism: Uncultured Sphingopyxis sp. UC10 (Prokaryotes > Bacteria > Alphaproteobacteria > Sphingopyxis)
Derived from the reference map by orthology, which does not show that the pathway is active here.
Class: Metabolism > Amino acid metabolism

[Ornithine biosynthesis, glutamate => ornithine (module M00028, complete in this genome)]
Step 1: L-Glutamate => N-Acetyl-L-glutamate. Acetyl-CoA + L-Glutamate <=> CoA + N-Acetyl-L-glutamate (R00259, EC 2.3.1.1). Catalysed by glutamate N-acetyltransferase / amino-acid N-acetyltransferase: argJ (SPPYR_0178).
Step 2: N-Acetyl-L-glutamate => N-Acetyl-L-glutamate 5-phosphate. ATP + N-Acetyl-L-glutamate <=> ADP + N-Acetyl-L-glutamate 5-phosphate (R02649, EC 2.7.2.8). Catalysed by acetylglutamate kinase: argB (SPPYR_3468).
Step 3: N-Acetyl-L-glutamate 5-phosphate => N-Acetyl-L-glutamate 5-semialdehyde. N-Acetyl-L-glutamate 5-semialdehyde + Orthophosphate + NADP+ <=> N-Acetyl-L-glutamate 5-phosphate + NADPH + H+ (R03443, EC 1.2.1.38). Catalysed by N-acetyl-gamma-glutamyl-phosphate reductase: argC (SPPYR_2517).
Step 4: N-Acetyl-L-glutamate 5-semialdehyde => N-Acetylornithine. N-Acetylornithine + 2-Oxoglutarate <=> N-Acetyl-L-glutamate 5-semialdehyde + L-Glutamate (R02283, EC 2.6.1.11). Catalysed by acetylornithine/N-succinyldiaminopimelate aminotransferase: argD (SPPYR_1256), argD (SPPYR_2104).
Step 5: N-Acetylornithine <=> L-Ornithine. N-Acetylornithine + L-Glutamate <=> L-Ornithine + N-Acetyl-L-glutamate (R02282, EC 2.3.1.35). Catalysed by glutamate N-acetyltransferase / amino-acid N-acetyltransferase: argJ.

[Arginine biosynthesis, ornithine => arginine (module M00844, complete in this genome)]
Step 1: Carbamoyl phosphate + L-Ornithine => L-Citrulline. Carbamoyl phosphate + L-Ornithine <=> Orthophosphate + L-Citrulline (R01398, EC 2.1.3.3). Catalysed by ornithine carbamoyltransferase: argF (SPPYR_2103).
Step 2: L-Citrulline + L-Aspartate => N-(L-Arginino)succinate. ATP + L-Citrulline + L-Aspartate <=> AMP + Diphosphate + N-(L-Arginino)succinate (R01954, EC 6.3.4.5). Catalysed by argininosuccinate synthase: argG (SPPYR_2653).
Step 3: N-(L-Arginino)succinate => L-Arginine + Fumarate. N-(L-Arginino)succinate <=> Fumarate + L-Arginine (R01086, EC 4.3.2.1). Catalysed by argininosuccinate lyase: argH (SPPYR_0374).

[Ornithine-ammonia cycle (module M00978, partly present)]
Step 1: Ammonia => L-Glutamine. ATP + L-Glutamate + Ammonia <=> ADP + Orthophosphate + L-Glutamine (R00253, EC 6.3.1.2). Catalysed by glutamine synthetase: glnA (SPPYR_0184), SPPYR_1777, SPPYR_1779.
Step 2: L-Glutamine => Carbamoyl phosphate. 2 ATP + L-Glutamine + HCO3- + H2O <=> 2 ADP + Orthophosphate + L-Glutamate + Carbamoyl phosphate (R00575, EC 6.3.5.5). Catalysed by carbamoyl-phosphate synthase large subunit: carB (SPPYR_3030); carbamoyl-phosphate synthase small subunit: carA (SPPYR_3032).
Step 3: Carbamoyl phosphate => L-Citrulline. Reaction R01398 (argF), as in step 1 of module M00844.
Step 4: L-Citrulline => N-(L-Arginino)succinate. Reaction R01954 (argG), as in step 2 of module M00844.
Step 5: N-(L-Arginino)succinate => L-Arginine. Reaction R01086 (argH), as in step 3 of module M00844.
Step 6: L-Arginine => CO2 + Ammonia. Reaction R13308. No gene is listed for this step.

[Further reactions]
* L-Arginine => L-Ornithine + Urea. L-Arginine + H2O <=> L-Ornithine + Urea (R00551, EC 3.5.3.1). Catalysed by arginase: SPPYR_1039.
* L-Glutamate <=> Ammonia. L-Glutamate + NAD+ + H2O <=> 2-Oxoglutarate + Ammonia + NADH + H+ (R00243, EC 1.4.1.2). Catalysed by glutamate dehydrogenase: SPPYR_3291.
* L-Glutamate <=> Ammonia. L-Glutamate + NADP+ + H2O <=> 2-Oxoglutarate + Ammonia + NADPH + H+ (R00248, EC 1.4.1.4). Catalysed by glutamate dehydrogenase (NADP+): gdhA (SPPYR_3405).
* L-Glutamine => Ammonia. L-Glutamine + H2O <=> L-Glutamate + Ammonia (R00256, EC 3.5.1.2, 6.3.5.5). Catalysed by glutaminase: yneH (SPPYR_3783); carbamoyl-phosphate synthase large subunit: carB; carbamoyl-phosphate synthase small subunit: carA; phosphoribosylformylglycinamidine synthase subunit PurQ / glutaminase: purQ (SPPYR_0384).
* 2-Oxoglutarate => L-Glutamate. L-Aspartate + 2-Oxoglutarate <=> Oxaloacetate + L-Glutamate (R00355, EC 2.6.1.1). Catalysed by aspartate aminotransferase: aatA (SPPYR_0212).

[Modules complete in this genome]
* Ornithine biosynthesis, glutamate => ornithine (M00028)
* Arginine biosynthesis, ornithine => arginine (M00844)
